Hydrogen sulfide biosynthesis in Mucor saturninus

Class: Sulfur metabolism. Proteins placed by automatic annotation (unreviewed entries).

Sub-pathway: sulfite from sulfate
Step 1 of 3: sulfate adenylyltransferase (EC 2.7.7.4); adenylyl-sulfate kinase (EC 2.7.1.25). Genes: MET3 (INT47_005977, A0A8H7UYZ0)
  sulfate + ATP + H(+) = adenosine 5'-phosphosulfate + diphosphate [RHEA:18133]
  adenosine 5'-phosphosulfate + ATP = 3'-phosphoadenylyl sulfate + ADP + H(+) [RHEA:24152]
Step 2 of 3: adenylyl-sulfate kinase (EC 2.7.1.25). Genes: INT47_005051 (A0A8H7UQY2)
  adenosine 5'-phosphosulfate + ATP = 3'-phosphoadenylyl sulfate + ADP + H(+) [RHEA:24152]
